MapMan bin: Cell cycle organisation > DNA replication > maturation > DNA ligase (LIG1)
Species: Marchantia polymorpha
Database: MapMan bin assignment (PLAZA 5.0)
Identifier: 13.2.4.3
Parent bin: Cell cycle organisation > DNA replication > maturation

Genes assigned to this bin (1):
- Mapoly0033s0129
